One subsystem of EMBL GEMs Nocardia arizonensis W9405, a genome-scale metabolic model of Nocardia arizonensis W9405: 22 reactions and 35 genes.
The model file names no subsystems; reactions are grouped by the subsystem or pathway that their identifiers have in BiGG, VMH, KEGG or MetaCyc, so a group may be only a fragment of its pathway.

1. Alcohol dehydrogenase (ethanol, NADP), EC 1.1.1.1, 1.1.1.184, 1.1.1.2
   Ethanol + NADP+ <-> Acetaldehyde + H+ + NADPH  (cytosol)
   Genes: WP_054812677.1 or WP_054812720.1 or WP_054815541.1

2. Enolase, EC 4.2.1.11
   D-Glycerate 2-phosphate <-> H2O + Phosphoenolpyruvate  (cytosol)
   Genes: WP_054816208.1

3. Pyruvate kinase, EC 2.7.1.40
   ADP + H+ + Phosphoenolpyruvate -> ATP + Pyruvate  (cytosol)
   Genes: WP_054813912.1 or WP_082392737.1

4. L-lactate dehydrogenase, EC 1.1.1.27
   L-Lactate + NAD+ <-> H+ + NADH + Pyruvate  (cytosol)
   Genes: WP_054813186.1

5. Pyruvate dehydrogenase, EC 2.3.1.12
   CoA + NAD+ + Pyruvate -> Acetyl-CoA + CO2 + NADH  (cytosol)
   Genes: WP_054812302.1 and WP_054813269.1 and WP_054813345.1

6. Phosphoenolpyruvate synthase, EC 2.7.9.2
   ATP + H2O + Pyruvate -> AMP + 2 H+ + Phosphoenolpyruvate + Phosphate  (cytosol)
   Genes: WP_054812746.1 or WP_082393056.1

7. Glycine-cleavage complex, EC 1.8.1.4
   NAD+ + Dihydrolipolprotein -> H+ + NADH + Lipoylprotein  (cytosol)
   Genes: WP_054815673.1 and WP_054816117.1

8. Hexokinase (D-glucose:ATP), EC 2.7.1.2
   ATP + D-Glucose -> ADP + D-Glucose 6-phosphate + H+  (cytosol)
   Genes: WP_054813249.1 or WP_054815940.1

9. Glucose-6-phosphate isomerase, EC 5.3.1.9
   D-Glucose 6-phosphate <-> D-Fructose 6-phosphate  (cytosol)
   Genes: WP_054816123.1

10. Phosphofructokinase, EC 2.7.1.11
   ATP + D-Fructose 6-phosphate -> ADP + D-Fructose 1,6-bisphosphate + H+  (cytosol)
   Genes: WP_082392932.1 or (WP_054814473.1 and WP_082392932.1)

11. Fructose-bisphosphate aldolase, EC 4.1.2.13
   D-Fructose 1,6-bisphosphate <-> Dihydroxyacetone phosphate + Glyceraldehyde 3-phosphate  (cytosol)
   Genes: WP_054812403.1

12. Triose-phosphate isomerase, EC 5.3.1.1
   Dihydroxyacetone phosphate <-> Glyceraldehyde 3-phosphate  (cytosol)
   Genes: WP_054811509.1

13. Glyceraldehyde-3-phosphate dehydrogenase, EC 1.2.1.59
   Glyceraldehyde 3-phosphate + NAD+ + Phosphate <-> 3-Phospho-D-glyceroyl phosphate + H+ + NADH  (cytosol)
   Genes: WP_054811507.1

14. Phosphoglycerate kinase, EC 2.7.2.3
   3-Phospho-D-glycerate + ATP <-> 3-Phospho-D-glyceroyl phosphate + ADP  (cytosol)
   Genes: WP_054811508.1

15. Fructose-bisphosphatase, EC 3.1.3.11
   D-Fructose 1,6-bisphosphate + H2O -> D-Fructose 6-phosphate + Phosphate  (cytosol)
   Genes: WP_054812503.1 or WP_054816260.1

16. PEPCK re, EC 4.1.1.32
   GTP + Oxaloacetate -> CO2 + GDP + Phosphoenolpyruvate  (cytosol)
   Genes: WP_054815399.1

17. Phosphoglycerate mutase, EC 5.4.2.12
   D-Glycerate 2-phosphate <-> 3-Phospho-D-glycerate  (cytosol)
   Genes: WP_054811512.1 or WP_054811649.1 or WP_054813324.1 or WP_054815941.1

18. 1,4-alpha-glucan branching enzyme (glycogen -> bglycogen), EC 2.4.1.18
   Glycogen -> Branching glycogen  (cytosol)
   Genes: WP_054811133.1

19. Glycogen debranching enzyme (bglycogen -> glycogen), EC 2.4.1.18
   Branching glycogen -> Glycogen  (cytosol)
   Genes: WP_054812260.1

20. Glycogen phosphorylase
   Glycogen + Phosphate -> D-Glucose 1-phosphate  (cytosol)
   Genes: WP_054811133.1 or WP_054811231.1

21. Glucose-1-phosphate adenylyltransferase, EC 2.7.7.27
   ATP + D-Glucose 1-phosphate + H+ -> ADPglucose + Diphosphate  (cytosol)
   Genes: WP_054812137.1 or WP_054816356.1

22. Glycogen synthase (ADPGlc), EC 2.4.1.21
   ADPglucose -> ADP + Glycogen + H+  (cytosol)

Genes: WP_054812677.1, WP_054812720.1, WP_054815541.1, WP_054816208.1, WP_054812403.1, WP_054812503.1, WP_054816260.1, WP_054811507.1, WP_054815673.1, WP_054816117.1, WP_054811133.1, WP_054811231.1, WP_054812260.1, WP_054812137.1, WP_054816356.1, WP_054813249.1, WP_054815940.1, WP_054813186.1, WP_054812302.1, WP_054813269.1, WP_054813345.1, WP_054815399.1, WP_082392932.1, WP_054814473.1, WP_054816123.1, WP_054811508.1, WP_054811512.1, WP_054811649.1, WP_054813324.1, WP_054815941.1, WP_054812746.1, WP_082393056.1, WP_054813912.1, WP_082392737.1, WP_054811509.1

Subsystem: Glycolysis / Gluconeogenesis